2754695.3 (emmamglass/ProbioticsAndWomensHealth): Benzoate degradation
Organism: Microvirga mediterraneensis
18 reactions and 21 genes.
The model file names no subsystems; reactions are grouped by the subsystem or pathway that their identifiers have in BiGG, VMH, KEGG or MetaCyc, so a group may be only a fragment of its pathway.
The model names genes by KEGG entries, such as moc:BB934_07300. These are probably homologs, not this organism's own genes.

- Catechol + O2 → 2-Hydroxymuconic semialdehyde + H+ in the cytosol. Catechol:oxygen 2,3-oxidoreductase(decyclizing) (EC 1.13.11.2), encoded by moc:BB934_07300.
- 3-Sulfocatechol + H2O + O2 → Sulfite + 2-Hydroxymuconate + 2 H+ in the cytosol. 2,3-dihydroxybenzenesulfonate 2,3-dioxygenase (EC 1.13.11.2), encoded by moc:BB934_07300.
- 4-Hydroxybenzoate + NADPH + O2 + H+ → Protocatechuate + H2O + NADP in the cytosol. 4-Hydroxybenzoate,Nadph:Oxygen Oxidoreductase (3-Hydroxylating) (EC 1.14.13.2, 1.14.13.33), encoded by moc:BB934_00290.
- O2 + Protocatechuate → 3-Carboxy-cis,cis-muconate + 2 H+ in the cytosol. Protocatechuate:oxygen 3,4-oxidoreductase (decyclizing) (EC 1.13.11.3), encoded by moc:BB934_00320 or moc:BB934_00315.
- 2-Hydroxycyclohexane-1-carboxyl-CoA + NAD → 2-Oxocyclohexane-1-carbonyl-CoA + NADH + H+ in the cytosol. rxn03864 (EC 1.1.1.-), encoded by rud:TH61_09995.
- Parapyruvate ⇌ 2 Pyruvate in the cytosol. 4-Hydroxy-4-Methyl-2-Oxoglutarate Pyruvate-Lyase (Pyruvate-Forming) (EC 4.1.3.17), encoded by mph:MLP_15550.
- 4-Carboxy-4-hydroxy-2-oxoadipate ⇌ Pyruvate + Oxaloacetate in the cytosol. 4-Carboxy-4-Hydroxy-2-Oxoadipate Oxaloacetate-Lyase (Pyruvate-Forming) (EC 4.1.3.17), encoded by mph:MLP_15550.
- 4-Carboxymuconolactone + H+ → CO2 + 3-oxoadipate-enol-lactone in the cytosol. 4-Carboxymuconolactone carboxy-lyase (EC 4.1.1.44), encoded by moc:BB934_00325.
- 3-oxoadipate-enol-lactone + H2O ⇌ 3-Oxoadipate + H+ in the cytosol. 4-Carboxymethylbut-3-en-4-olide enol-lactonohydrolase (EC 3.1.1.24), encoded by srj:SRO_3573 or moc:BB934_00330 or pgq:FK545_10920 or trb:HB776_01625.
- 3-Hydroxypimelyl-CoA + NAD ⇌ 3-Ketopimelyl-CoA + NADH + H+ in the cytosol. 3-hydroxypimeloyl-CoA:NAD+ oxidoreductase (EC 1.1.1.259), encoded by cbw:RR42_s3042 or moc:BB934_15620 or moc:BB934_07640.
- CoA + 3-Ketopimelyl-CoA ⇌ Acetyl-CoA + Glutaryl-CoA in the cytosol. dicarboxylate 3oxoacyl-coa thiolase (c7:0) (EC 2.3.1.-), encoded by moc:BB934_00300.
- NADPH + H+ + Acetoacetyl-CoA ⇌ NADP + (S)-3-Hydroxybutyryl-CoA in the cytosol. (S)-3-Hydroxybutanoyl-CoA:NADP+ oxidoreductase (EC 1.1.1.157), encoded by moc:BB934_09490.
- O2 + Catechol → cis,cis-Muconate + 2 H+ in the cytosol. Catechol:oxygen 1,2-oxidoreductase(decyclizing) (EC 1.13.11.1), encoded by mno:Mnod_8639.
- H+ + cis,cis-Muconate ⇌ (+)-Muconolactone in the cytosol. 2,5-Dihydro-5-oxofuran-2-acetate lyase (decyclizing) (EC 5.5.1.1), encoded by rgi:RGI145_20855.
- (+)-Muconolactone → 3-oxoadipate-enol-lactone in the cytosol. (S)-5-oxo-2,5-dihydrofuran-2-acetate delta3-delat2-isomerase (EC 5.3.3.4), encoded by aak:AA2016_5876.
- NADH + O2 + H+ + Benzoate → cis-1,2-dihydroxybenzoate + NAD in the cytosol. benzoate 1,2-dioxygenase (EC 1.14.12.10), encoded by rmm:ROSMUCSMR3_03737.
- NADPH + O2 + H+ + Benzoate → NADP + cis-1,2-dihydroxybenzoate in the cytosol. rxn03898 (EC 1.14.12.10), encoded by rmm:ROSMUCSMR3_03737.
- 4-Carboxymuconolactone → H+ + 3-Carboxy-cis,cis-muconate in the cytosol. 2-Carboxy-2,5-dihydro-5-oxofuran-2-acetate lyase (decyclizing) (EC 5.5.1.2), encoded by moc:BB934_00295.